Glycine, serine and threonine metabolism - Thauera chlorobenzoica
KEGG pathway tcl00260
Organism: Thauera chlorobenzoica (Prokaryotes > Bacteria > Betaproteobacteria > Thauera)
Genes are placed on KEGG's reference pathway by orthology. The organism may not use every step.
Class: Metabolism > Amino acid metabolism

Serine is derived from 3-phospho-D-glycerate, an intermediate of glycolysis, and glycine is derived from serine. Threonine is an essential amino acid, which animals cannot synthesize. In bacteria and plants, threonine is derived from aspartate.

## Threonine biosynthesis, aspartate => homoserine => threonine (module M00018, complete in this genome)
(1) L-Aspartate => 4-Phospho-L-aspartate. ATP + L-Aspartate <=> ADP + 4-Phospho-L-aspartate (R00480, EC 2.7.2.4). Catalysed by aspartate kinase: Tchl_1052.
(2) 4-Phospho-L-aspartate => L-Aspartate 4-semialdehyde. L-Aspartate 4-semialdehyde + Orthophosphate + NADP+ <=> 4-Phospho-L-aspartate + NADPH + H+ (R02291, EC 1.2.1.11). Catalysed by aspartate-semialdehyde dehydrogenase: Tchl_3361.
(3) L-Aspartate 4-semialdehyde <=> L-Homoserine. L-Homoserine + NAD+ <=> L-Aspartate 4-semialdehyde + NADH + H+ (R01773, EC 1.1.1.3). Catalysed by homoserine dehydrogenase: Tchl_2628. Alternatively: L-Homoserine + NADP+ <=> L-Aspartate 4-semialdehyde + NADPH + H+ (R01775, EC 1.1.1.3). Catalysed by homoserine dehydrogenase: Tchl_2628.
(4) L-Homoserine => O-Phospho-L-homoserine. ATP + L-Homoserine <=> ADP + O-Phospho-L-homoserine (R01771, EC 2.7.1.39). Catalysed by phosphoserine / homoserine phosphotransferase: Tchl_1364; homoserine kinase type II: Tchl_1275.
(5) O-Phospho-L-homoserine => L-Threonine. O-Phospho-L-homoserine + H2O <=> L-Threonine + Orthophosphate (R01466, EC 4.2.3.1). Catalysed by threonine synthase: Tchl_2632.

## Glycine cleavage system (module M00621, complete in this genome)
(1) Glycine + Lipoylprotein <=> [Protein]-S8-aminomethyldihydrolipoyllysine + CO2 (R03425, EC 1.4.4.2). Catalysed by glycine cleavage system P protein (glycine dehydrogenase): Tchl_3046, Tchl_3145.
(2) [Protein]-S8-aminomethyldihydrolipoyllysine + Tetrahydrofolate <=> Dihydrolipoylprotein + 5,10-Methylenetetrahydrofolate + Ammonia (R04125, EC 2.1.2.10). Catalysed by glycine cleavage system T protein (aminomethyltransferase): Tchl_3048.
(3) Dihydrolipoylprotein => Lipoylprotein. Dihydrolipoylprotein + NAD+ <=> Lipoylprotein + NADH + H+ (R03815, EC 1.8.1.4). Catalysed by dihydrolipoyl dehydrogenase: Tchl_3130, Tchl_1475, Tchl_2325.
(4) From the substrate of step 2: Glycine + Tetrahydrofolate => Ammonia + 5,10-Methylenetetrahydrofolate. Glycine + Tetrahydrofolate + NAD+ <=> 5,10-Methylenetetrahydrofolate + Ammonia + CO2 + NADH + H+ (R01221, EC 1.4.1.27). Catalysed by glycine cleavage system P protein (glycine dehydrogenase): Tchl_3046, Tchl_3145; dihydrolipoyl dehydrogenase: Tchl_3130, Tchl_1475, Tchl_2325; glycine cleavage system T protein (aminomethyltransferase): Tchl_3048; glycine cleavage system H protein: Tchl_3045, Tchl_3144.

## Serine biosynthesis, glycerate-3P => serine (module M00020, partly present)
(1) 3-Phospho-D-glycerate <=> 3-Phosphonooxypyruvate. Reaction R01513. No gene is listed for this step.
(2) 3-Phosphonooxypyruvate <=> O-Phospho-L-serine. O-Phospho-L-serine + 2-Oxoglutarate <=> 3-Phosphonooxypyruvate + L-Glutamate (R04173, EC 2.6.1.52). Catalysed by phosphoserine aminotransferase: Tchl_2048.
(3) O-Phospho-L-serine => L-Serine. O-Phospho-L-serine + H2O <=> L-Serine + Orthophosphate (R00582, EC 3.1.3.3). Catalysed by phosphoserine phosphatase: Tchl_2646; phosphoserine / homoserine phosphotransferase: Tchl_1364.

## Further reactions
Glycine <=> L-Serine. 5,10-Methylenetetrahydrofolate + Glycine + H2O <=> Tetrahydrofolate + L-Serine (R00945, EC 2.1.2.1). Catalysed by glycine hydroxymethyltransferase: Tchl_3309.
L-Serine => Pyruvate. L-Serine <=> Pyruvate + Ammonia (R00220, EC 4.3.1.17, 4.3.1.19). Catalysed by L-serine dehydratase: Tchl_2264; threonine dehydratase: Tchl_1527.
L-Threonine => 2-Oxobutanoate. L-Threonine <=> 2-Oxobutanoate + Ammonia (R00996, EC 4.3.1.19). Catalysed by threonine dehydratase: Tchl_1527.
L-Serine => Phosphatidylserine. CDP-diacylglycerol + L-Serine <=> CMP + Phosphatidylserine (R01800, EC 2.7.8.8). Catalysed by CDP-diacylglycerol---serine O-phosphatidyltransferase: Tchl_1956.
L-Serine => L-Tryptophan. L-Serine + Indoleglycerol phosphate <=> L-Tryptophan + D-Glyceraldehyde 3-phosphate + H2O (R02722, EC 4.2.1.20). Catalysed by tryptophan synthase alpha chain: Tchl_3355; tryptophan synthase beta chain: Tchl_3356; tryptophan synthase beta chain: Tchl_0541.
2-Phospho-D-glycerate <=> 3-Phospho-D-glycerate (R01518, EC 5.4.2.11, 5.4.2.12). Catalysed by 2,3-bisphosphoglycerate-independent phosphoglycerate mutase: Tchl_0028; 2,3-bisphosphoglycerate-dependent phosphoglycerate mutase: Tchl_3305.

## Modules complete in this genome
Threonine biosynthesis, aspartate => homoserine => threonine (M00018)
Glycine cleavage system (M00621)
